L-threonine degradation via oxydo-reductase pathway in Streptomyces dioscori

Class: Amino-acid degradation. Proteins placed by automatic annotation (unreviewed entries).

Sub-pathway: glycine from L-threonine
Step 1 of 2: L-threonine 3-dehydrogenase (EC 1.1.1.103). Genes: tdh (C6Y14_29660, A0A2P8Q097)
  L-threonine + NAD(+) = (2S)-2-amino-3-oxobutanoate + NADH + H(+) [RHEA:13161]
Step 2 of 2: glycine C-acetyltransferase (EC 2.3.1.29). Genes: kbl (C6Y14_29655, A0A2P8Q0A9)
  glycine + acetyl-CoA = (2S)-2-amino-3-oxobutanoate + CoA [RHEA:20736]
